Pathway: RNA polymerase - Chryseobacterium sp. StRB126
KEGG pathway chz03020
Organism: Chryseobacterium sp. StRB126 (Prokaryotes > Bacteria > Bacteroidota > Chryseobacterium)
The steps and any description are KEGG's general ones. This genome's genes are matched to them by orthology.
Class: Genetic Information Processing > Transcription

Genes
  CHSO_0059: DNA-directed RNA polymerase subunit alpha [K03040; EC 2.7.7.6]
  CHSO_4431: DNA-directed RNA polymerase subunit beta [K03043; EC 2.7.7.6]
  rpoC (CHSO_4430): DNA-directed RNA polymerase subunit beta' [K03046; EC 2.7.7.6]
